# GnRH secretion - Dasypus novemcinctus (nine-banded armadillo)
KEGG pathway dnm04929
Organism: Dasypus novemcinctus (nine-banded armadillo) (Eukaryotes > Animals > Mammals > other Eutheria)
Genes are placed on KEGG's reference pathway by orthology. The organism may not use every step.
Class: Organismal Systems > Endocrine system

Interactions and regulation (reference wiring, genes placed by orthology):
  Key: -> activation, -| inhibition, => induced expression, =| repressed expression, --- binding, -+- dissociation, ..> indirect effect, -/- lost interaction, ... state change.
  CACNA1G/CACNA1I is linked to TRPC1/TRPC4/TRPC5 (relation type not given)
  GABBR2/GABBR1 is linked to KCNJ11 group (KCNJ11, KCNJ3, KCNJ6, KCNJ9, KCNJ5) (relation type not given)
  GNA11/101411610 [GNAQ] is linked to PLCB3 group (PLCB3, PLCB4, PLCB1, PLCB2) (relation type not given)
  PLCB3 group is linked to Diacylglycerol and D-myo-Inositol 1,4,5-trisphosphate (relation type not given)
  Diacylglycerol is linked to PRKCA/PRKCB/PRKCG, TRPC1/TRPC4/TRPC5 and KCNJ11 group (relation type not given)
  PRKCA/PRKCB/PRKCG is linked to HRAS group (HRAS, KRAS, NRAS, 101414240 [NRAS]) and KCNN2/KCNN3/KCNN4 (relation type not given)
  HRAS group is linked to RAF1 (relation type not given)
  RAF1 is linked to MAP2K1/MAP2K2 (relation type not given)
  MAP2K1/MAP2K2 is linked to MAPK1/MAPK3 (relation type not given)
  MAPK1/MAPK3 is linked to GNRH1 (relation type not given)
  D-myo-Inositol 1,4,5-trisphosphate is linked to ITPR1/ITPR2/ITPR3 (relation type not given)
  ITPR1/ITPR2/ITPR3 is linked to Calcium cation (relation type not given)
  Calcium cation is linked to PRKCA/PRKCB/PRKCG (relation type not given)
  Estradiol-17beta is linked to KISS1 (relation type not given)
  Testosterone is linked to KISS1 (relation type not given)
  ARRB1/ARRB2 is linked to MAPK1/MAPK3 (relation type not given)
  Estradiol-17beta is linked to ESR2 (relation type not given)
  ESR2 is linked to CACNA1G and CACNA1I (relation type not given)
  PIK3R3 group (PIK3R3, PIK3R2, PIK3R1, PIK3CB, PIK3CD, PIK3CA) is linked to AKT2/AKT3/AKT1 (relation type not given)
  AKT2/AKT3/AKT1 is linked to GNRH1 (relation type not given)

Genes:
  PIK3CB (101426945): phosphatidylinositol 4,5-bisphosphate 3-kinase catalytic subunit beta isoform [K00922; EC 2.7.1.153]
  PIK3CD (101443761): phosphatidylinositol 4,5-bisphosphate 3-kinase catalytic subunit delta isoform isoform X1 [K00922; EC 2.7.1.153]
  PIK3CA (101444276): phosphatidylinositol 4,5-bisphosphate 3-kinase catalytic subunit alpha isoform [K00922; EC 2.7.1.153]
  PIK3R3 (101423744): phosphatidylinositol 3-kinase regulatory subunit gamma [K02649]
  PIK3R2 (101433347): phosphatidylinositol 3-kinase regulatory subunit beta [K02649]
  PIK3R1 (101435351): phosphatidylinositol 3-kinase regulatory subunit alpha isoform X1 [K02649]
  PRKCA (101447838): protein kinase C alpha type isoform X1 [K02677; EC 2.7.11.13]
  HRAS (101419480): GTPase HRas isoform X1 [K02833]
  RAF1 (101421211): RAF proto-oncogene serine/threonine-protein kinase isoform X1 [K04366; EC 2.7.11.1]
  MAP2K1 (101435268): dual specificity mitogen-activated protein kinase kinase 1 isoform X1 [K04368; EC 2.7.12.2]
  MAP2K2 (101420546): mitogen-activated protein kinase kinase 2 [K04369; EC 2.7.12.2]
  MAPK1 (101430570): mitogen-activated protein kinase 1 [K04371; EC 2.7.11.24]
  MAPK3 (101435742): mitogen-activated protein kinase 3 [K04371; EC 2.7.11.24]
  ARRB1 (101428693): beta-arrestin-1 isoform X5 [K04439]
  ARRB2 (101446221): beta-arrestin-2 isoform X1 [K04439]
  AKT2 (101419022): RAC-beta serine/threonine-protein kinase isoform X1 [K04456; EC 2.7.11.1]
  AKT3 (101428799): RAC-gamma serine/threonine-protein kinase isoform X1 [K04456; EC 2.7.11.1]
  AKT1 (101445813): RAC-alpha serine/threonine-protein kinase [K04456; EC 2.7.11.1]
  GABBR2 (101414190): gamma-aminobutyric acid type B receptor subunit 2 [K04615]
  GABBR1 (101418064): gamma-aminobutyric acid type B receptor subunit 1 [K04615]
  101411610: guanine nucleotide-binding protein G(q) subunit alpha [K04634]
  GNA11 (111765858): guanine nucleotide-binding protein G(q) subunit alpha [K04634]
  CACNA1C (101431301): voltage-dependent L-type calcium channel subunit alpha-1C isoform X9 [K04850]
  CACNA1D (101418484): LOW QUALITY PROTEIN: voltage-dependent L-type calcium channel subunit alpha-1D [K04851]
  CACNA1F (101421427): LOW QUALITY PROTEIN: voltage-dependent L-type calcium channel subunit alpha-1F [K04853]
  CACNA1G (101427617): LOW QUALITY PROTEIN: voltage-dependent T-type calcium channel subunit alpha-1G [K04854]
  CACNA1I (101424505): voltage-dependent T-type calcium channel subunit alpha-1I [K04856]
  CACNA1S (101431251): voltage-dependent L-type calcium channel subunit alpha-1S isoform X1 [K04857]
  KCNN2 (101431308): small conductance calcium-activated potassium channel protein 2 [K04943]
  KCNN3 (101426233): small conductance calcium-activated potassium channel protein 3 isoform X1 [K04944]
  KCNN4 (101412660): intermediate conductance calcium-activated potassium channel protein 4 isoform X1 [K04945]
  HCN1 (101434185): potassium/sodium hyperpolarization-activated cyclic nucleotide-gated channel 1 [K04954]
  HCN3 (101428949): potassium/sodium hyperpolarization-activated cyclic nucleotide-gated channel 3 [K04956]
  ITPR1 (101429543): inositol 1,4,5-trisphosphate receptor type 1 [K04958]
  ITPR2 (101423325): inositol 1,4,5-trisphosphate receptor type 2 [K04959]
  ITPR3 (101425999): inositol 1,4,5-trisphosphate receptor type 3 [K04960]
  TRPC1 (101436844): short transient receptor potential channel 1 [K04964]
  TRPC4 (101437108): LOW QUALITY PROTEIN: short transient receptor potential channel 4 [K04967]
  TRPC5 (101440710): short transient receptor potential channel 5 [K04968]
  KCNJ3 (101424669): G protein-activated inward rectifier potassium channel 1 isoform X1 [K04997]
  KCNJ5 (101428251): G protein-activated inward rectifier potassium channel 4 [K04999]
  KCNJ6 (101424635): G protein-activated inward rectifier potassium channel 2 [K05000]
  KCNJ9 (101447591): G protein-activated inward rectifier potassium channel 3 [K05002]
  KCNJ11 (101438610): ATP-sensitive inward rectifier potassium channel 11 [K05004]
  GNRH1 (101415226): gonadotropin-releasing hormone [K05252]
  PLCB3 (101413654): 1-phosphatidylinositol 4,5-bisphosphate phosphodiesterase beta-3 isoform X2 [K05858; EC 3.1.4.11]
  PLCB4 (101419878): LOW QUALITY PROTEIN: 1-phosphatidylinositol 4,5-bisphosphate phosphodiesterase beta-4 [K05858; EC 3.1.4.11]
  PLCB1 (101420315): 1-phosphatidylinositol 4,5-bisphosphate phosphodiesterase beta-1 isoform X1 [K05858; EC 3.1.4.11]
  PLCB2 (101427179): 1-phosphatidylinositol 4,5-bisphosphate phosphodiesterase beta-2 isoform X2 [K05858; EC 3.1.4.11]
  SPP1 (101413723): osteopontin [K06250]
  KRAS (101412233): GTPase KRas isoform X4 [K07827]
  101414240: LOW QUALITY PROTEIN: GTPase NRas-like [K07828]
  NRAS (101430817): GTPase NRas [K07828]
  LHB (101429528): lutropin subunit beta [K08521]
  CGA (101434262): glycoprotein hormones alpha chain [K08522]
  ESR2 (101415986): estrogen receptor beta [K08551]
  PRKCB (101421680): protein kinase C beta type isoform X1 [K19662; EC 2.7.11.13]
  PRKCG (101447351): protein kinase C gamma type isoform X1 [K19663; EC 2.7.11.13]
  KISS1 (101433137): metastasis-suppressor KiSS-1 [K23140]
